L-arabinose degradation via L-ribulose in Dickeya dadantii 3937

Class: Carbohydrate degradation. Proteins placed by automatic annotation (unreviewed entries).

Sub-pathway: D-xylulose 5-phosphate from L-arabinose (bacterial route)
Step 1 of 3: L-arabinose isomerase (EC 5.3.1.4). Genes: araA (Dda3937_00597, E0SBY6)
  beta-L-arabinopyranose = L-ribulose [RHEA:14821]
Step 2 of 3: ribulokinase (EC 2.7.1.16). Genes: araB (Dda3937_00598, E0SBY7)
  D-ribulose + ATP = D-ribulose 5-phosphate + ADP + H(+) [RHEA:17601]
  L-ribulose + ATP = L-ribulose 5-phosphate + ADP + H(+) [RHEA:22072]
